# RNA processing > RNA modification > tRNA N6-threonylcarbamoylation > KEOPS/EKC complex

Organism: Arabidopsis thaliana
Source: MapMan bin assignment (Mercator4 X4, Ensembl Plants 39)

RNA processing > RNA modification > tRNA N6-threonylcarbamoylation > KEOPS/EKC complex > KAE1 component (1):
AT4G22720

RNA processing > RNA modification > tRNA N6-threonylcarbamoylation > KEOPS/EKC complex > BUD32 component (3):
- AT2G26110 (bromodomain protein (DUF761))
- AT4G26130 (cotton fiber protein)
- AT5G56980 (cotton fiber protein)

RNA processing > RNA modification > tRNA N6-threonylcarbamoylation > KEOPS/EKC complex > CGI121 component (1):
AT4G34412

Identifier: 16.7.1.2
Parent bin: RNA processing > RNA modification > tRNA N6-threonylcarbamoylation
Child terms with annotated genes: RNA processing > RNA modification > tRNA N6-threonylcarbamoylation > KEOPS/EKC complex > KAE1 component (1); RNA processing > RNA modification > tRNA N6-threonylcarbamoylation > KEOPS/EKC complex > BUD32 component (3); RNA processing > RNA modification > tRNA N6-threonylcarbamoylation > KEOPS/EKC complex > CGI121 component (1)
